Organism: Mus musculus
Source: Rat Genome Database disease ontology annotations
Evidence codes: ISO sequence orthology

Genes annotated directly (1):
- Slc34a1 (solute carrier family 34 (sodium phosphate), member 1): ISO from OMIM; ISO from ClinVar PMID:16199547

Disease: infantile hypercalcemia 2
A hypercalcemia that has material basis in homozygous or compound heterozygous mutation in the SLC34A1 gene on chromosome 5q35.
Identifier: DOID:0061135
Synonyms: HCINF2; Hypercalcemia, Infantile, 2
Parent terms: is a autosomal recessive disease; is a inherited metabolic disorder; is a Infantile Hypercalcemia
